One subsystem of Aliivibrio_finisterrensis_MAG_01_testmultiplegenomes (TheMEMOLab/SalmonMicrobialGenomeAtlas_SMGA), a genome-scale metabolic model of Aliivibrio finisterrensis: 12 reactions and 15 genes.
The model file names no subsystems; reactions are grouped by the subsystem or pathway that their identifiers have in BiGG, VMH, KEGG or MetaCyc, so a group may be only a fragment of its pathway.

reaction | equation | compartment | EC | gene rule | PMID
ATP L aspartate 4 phosphotransferase | ATP + L-Aspartate <-> ADP + 4-Phospho-L-aspartate | cytosol | 2.7.2.4 | Aliivibrio_finisterrensis_MAG_01__testmultiplegenomes.RAST.CDS.12 or Aliivibrio_finisterrensis_MAG_01__testmultiplegenomes.RAST.CDS.1091 or Aliivibrio_finisterrensis_MAG_01__testmultiplegenomes.RAST.CDS.229 or Aliivibrio_finisterrensis_MAG_01__testmultiplegenomes.RAST.CDS.642 or Aliivibrio_finisterrensis_MAG_01__testmultiplegenomes.RAST.CDS.1126 | -
O phospho L serine phosphohydrolase | H2O + O-Phospho-L-serine -> Phosphate + L-Serine | cytosol | 3.1.3.3 | Aliivibrio_finisterrensis_MAG_01__testmultiplegenomes.RAST.CDS.923 | -
L Serine pyruvate aminotransferase | Pyruvate + L-Serine <-> L-Alanine + Hydroxypyruvate | cytosol | 2.6.1.51 | Aliivibrio_finisterrensis_MAG_01__testmultiplegenomes.RAST.CDS.1090 | -
5 10 Methylenetetrahydrofolate glycine hydroxymethyltransferase | H2O + Glycine + 5,10-Methylenetetrahydrofolate <-> L-Serine + 5,6,7,8-Tetrahydrofolate | cytosol | 2.1.2.1 | Aliivibrio_finisterrensis_MAG_01__testmultiplegenomes.RAST.CDS.654 or Aliivibrio_finisterrensis_MAG_01__testmultiplegenomes.RAST.CDS.986 | -
succinyl CoA glycine C succinyltransferase decarboxylating | H+ + Glycine + Succinyl-CoA -> CO2 + 5-Amino-4-oxopentanoate + CoA | cytosol | 2.3.1.37 | unknown gene | -
ATP R glycerate 3 phosphotransferase | ATP + glyc_R -> H+ + ADP + 3-Phospho-D-glycerate | cytosol | 2.7.1.31 | Aliivibrio_finisterrensis_MAG_01__testmultiplegenomes.RAST.CDS.1021 | -
3 Phospho D glycerate NAD plus 2 oxidoreductase | NAD+ + 3-Phospho-D-glycerate <-> H+ + NADH + 3-Phosphohydroxypyruvate | cytosol | 1.1.1.95 | Aliivibrio_finisterrensis_MAG_01__testmultiplegenomes.RAST.CDS.217 | -
ATP L homoserine O phosphotransferase | ATP + L-Homoserine -> H+ + ADP + O-Phospho-L-homoserine | cytosol | 2.7.1.39 | Aliivibrio_finisterrensis_MAG_01__testmultiplegenomes.RAST.CDS.228 | -
O phospho L homoserine phosphate lyase adding waterL threonine forming | H2O + O-Phospho-L-homoserine -> Phosphate + L-Threonine | cytosol | 4.2.3.1, 4.2.99.2 | Aliivibrio_finisterrensis_MAG_01__testmultiplegenomes.RAST.CDS.227 | -
L Homoserine NAD plus oxidoreductase | NAD+ + L-Homoserine <-> H+ + NADH + L-Aspartate 4-semialdehyde | cytosol | 1.1.1.3 | Aliivibrio_finisterrensis_MAG_01__testmultiplegenomes.RAST.CDS.12 or Aliivibrio_finisterrensis_MAG_01__testmultiplegenomes.RAST.CDS.229 or Aliivibrio_finisterrensis_MAG_01__testmultiplegenomes.RAST.CDS.642 | -
L homoserine NADP plus oxidoreductase | NADP+ + L-Homoserine <-> H+ + NADPH + L-Aspartate 4-semialdehyde | cytosol | 1.1.1.3 | Aliivibrio_finisterrensis_MAG_01__testmultiplegenomes.RAST.CDS.12 or Aliivibrio_finisterrensis_MAG_01__testmultiplegenomes.RAST.CDS.229 or Aliivibrio_finisterrensis_MAG_01__testmultiplegenomes.RAST.CDS.642 | -
dihydrolipoylprotein NAD plus oxidoreductase | NAD+ + Dihydrolipolprotein <-> H+ + NADH + Lipoylprotein | cytosol | 1.8.1.4 | Aliivibrio_finisterrensis_MAG_01__testmultiplegenomes.RAST.CDS.49 or Aliivibrio_finisterrensis_MAG_01__testmultiplegenomes.RAST.CDS.18 | -

Subsystem: Glycine, serine and threonine metabolism